L-threonine degradation III (to methylglyoxal) in Chlorella ohadii
Subsystem of Chlorella Ohadii GEM (fayazsoleymani/c_ohadii_GEM), a genome-scale metabolic model of Chlorella ohadii. It holds 3 reactions and 2 genes.
The model file names no subsystems; reactions are grouped by the subsystem or pathway that their identifiers have in BiGG, VMH, KEGG or MetaCyc, so a group may be only a fragment of its pathway.

1. threonine dehydrogenase;L-threonine dehydrogenase (THREODEHYD-RXN), EC 1.1.1.103
   NAD+ [cytoplasm] + L-threonine [cytoplasm] + 7.26331e-06 prot_KAI7843213.1 [0] => L-2-amino-3-oxobutanoate [cytoplasm] + NADH [cytoplasm] + H+ [cytoplasm]
   Genes: KAI7843314.1

2. L-2-amino-3-oxobutanoate decarboxylation (spontaneous) (THREOSPON-RXN)
   L-2-amino-3-oxobutanoate + H+ => CO2 + aminoacetone  (cytoplasm)

3. aminoacetone oxidase (AMACETOXID-RXN), EC 1.4.3.21
   oxygen [cytoplasm] + H2O [cytoplasm] + aminoacetone [cytoplasm] + 3.28897e-05 prot_KAI7837050.1 [0] => ammonium [cytoplasm] + hydrogen peroxide [cytoplasm] + methylglyoxal [cytoplasm]
   Genes: KAI7844182.1